A KEGG organism pathway
Organism: Melampsora larici-populina (Eukaryotes > Fungi > Basidiomycetes > Pucciniomycetes)
Projected from a reference pathway through KEGG orthologs, so not all of it need apply to this organism.

## Reaction sequence 1 (genes listed for only part of it)
Step 1: L-Aspartate => Iminoaspartate. Reaction R00481 or R07410 or R07407. No gene is listed for this step.
Step 2: Iminoaspartate => Quinolinate. Reaction R04292. No gene is listed for this step.
Step 3: Quinolinate => Nicotinate D-ribonucleotide. Nicotinate D-ribonucleotide + Diphosphate + CO2 <=> Quinolinate + 5-Phospho-alpha-D-ribose 1-diphosphate (R03348, EC 2.4.2.19). Catalysed by nicotinate-nucleotide pyrophosphorylase (carboxylating): MELLADRAFT_39424.
Step 4: Nicotinate D-ribonucleotide <=> Deamino-NAD+. ATP + Nicotinate D-ribonucleotide <=> Diphosphate + Deamino-NAD+ (R03005, EC 2.7.7.1, 2.7.7.18). Catalysed by nicotinamide mononucleotide adenylyltransferase: MELLADRAFT_71032.
Step 5: Deamino-NAD+ => NAD+. ATP + Deamino-NAD+ + L-Glutamine + H2O <=> AMP + Diphosphate + NAD+ + L-Glutamate (R00257, EC 6.3.5.1). Catalysed by NAD+ synthase (glutamine-hydrolysing): MELLADRAFT_116454.

## Further reactions
  Succinate semialdehyde => Succinate. Succinate semialdehyde + NAD+ + H2O <=> Succinate + NADH + H+ (R00713, EC 1.2.1.16). Catalysed by succinate-semialdehyde dehydrogenase / glutarate-semialdehyde dehydrogenase: MELLADRAFT_75264.
  Succinate semialdehyde => Succinate. Succinate semialdehyde + NADP+ + H2O <=> Succinate + NADPH + H+ (R00714, EC 1.2.1.16, 1.2.1.79). Catalysed by succinate-semialdehyde dehydrogenase / glutarate-semialdehyde dehydrogenase: MELLADRAFT_75264.
  Nicotinate D-ribonucleotide <=> Nicotinate. Nicotinate D-ribonucleotide + Diphosphate + ADP + Orthophosphate <=> Nicotinate + 5-Phospho-alpha-D-ribose 1-diphosphate + ATP + H2O + H+ (R01724, EC 6.3.4.21). Catalysed by nicotinate phosphoribosyltransferase: MELLADRAFT_40951.
  Nicotinate D-ribonucleotide => Nicotinate D-ribonucleoside. Nicotinate D-ribonucleotide + H2O <=> Nicotinate D-ribonucleoside + Orthophosphate (R03346, EC 3.1.3.5, 3.1.3.-). Catalysed by 5'/3'-nucleotidase: MELLADRAFT_40544; pyrimidine and pyridine-specific 5'-nucleotidase: MELLADRAFT_34578.
  Nicotinate D-ribonucleoside <=> Nicotinate. Nicotinate D-ribonucleoside + Orthophosphate <=> Nicotinate + alpha-D-Ribose 1-phosphate + H+ (R02295, EC 2.4.2.1). Catalysed by purine-nucleoside phosphorylase: MELLADRAFT_105246, MELLADRAFT_115097, MELLADRAFT_62551.
  Nicotinate D-ribonucleoside => Nicotinate D-ribonucleotide. Nicotinate D-ribonucleotide + ADP <=> Nicotinate D-ribonucleoside + ATP (R03347, EC 2.7.1.173). Catalysed by nicotinamide/nicotinate riboside kinase: MELLADRAFT_50002.
  Deamino-NAD+ => Nicotinate D-ribonucleotide. Deamino-NAD+ + H2O <=> AMP + Nicotinate D-ribonucleotide (R03004, EC 3.6.1.22). Catalysed by NAD+ diphosphatase: MELLADRAFT_87737.
  NAD+ => Nicotinamide D-ribonucleotide. NAD+ + H2O <=> AMP + Nicotinamide D-ribonucleotide (R00103, EC 3.6.1.22). Catalysed by NAD+ diphosphatase: MELLADRAFT_87737.
  Nicotinamide D-ribonucleotide <=> NAD+. ATP + Nicotinamide D-ribonucleotide <=> Diphosphate + NAD+ (R00137, EC 2.7.7.1, 2.7.7.18). Catalysed by nicotinamide mononucleotide adenylyltransferase: MELLADRAFT_71032.
  NAD+ => NADP+. ATP + NAD+ <=> ADP + NADP+ (R00104, EC 2.7.1.23). Catalysed by NAD+ kinase: MELLADRAFT_35211.
  NAD+ => Nicotinamide. NAD+ + Histone N6-acetyl-L-lysine + H2O <=> Nicotinamide + Histone-L-lysine + O-Acetyl-ADP-ribose + H+ (R10633, EC 2.3.1.286). Catalysed by NAD-dependent protein deacetylase sirtuin 2: MELLADRAFT_27327; NAD-dependent protein deacetylase/lipoamidase sirtuin 4: MELLADRAFT_33594.
  NAD+ => Nicotinamide. NAD+ + Protein N6-acetyl-L-lysine + H2O <=> Nicotinamide + Protein lysine + O-Acetyl-ADP-ribose + H+ (R10634, EC 2.3.1.286). Catalysed by NAD-dependent protein deacetylase sirtuin 2: MELLADRAFT_27327; NAD-dependent protein deacetylase/lipoamidase sirtuin 4: MELLADRAFT_33594.
  Nicotinamide D-ribonucleotide => Nicotinamide-beta-riboside. Nicotinamide D-ribonucleotide + H2O <=> Nicotinamide-beta-riboside + Orthophosphate (R02323, EC 3.1.3.5, 3.1.3.-). Catalysed by 5'/3'-nucleotidase: MELLADRAFT_40544; pyrimidine and pyridine-specific 5'-nucleotidase: MELLADRAFT_34578.
  Nicotinamide-beta-riboside <=> Nicotinamide. Nicotinamide-beta-riboside + Orthophosphate <=> Nicotinamide + alpha-D-Ribose 1-phosphate (R02294, EC 2.4.2.1). Catalysed by purine-nucleoside phosphorylase: MELLADRAFT_105246, MELLADRAFT_115097, MELLADRAFT_62551.
  Nicotinamide-beta-riboside => Nicotinamide D-ribonucleotide. ATP + Nicotinamide-beta-riboside <=> ADP + Nicotinamide D-ribonucleotide (R02324, EC 2.7.1.22). Catalysed by nicotinamide/nicotinate riboside kinase: MELLADRAFT_50002.

## Compounds on the reference map, across all species
NAD+; NADP+; Pyruvate; Succinate; L-Aspartate; Glycerone phosphate; Fumarate; Nicotinamide; Propanoate; Succinate semialdehyde; Nicotinate; 4-Aminobutanoate; Nicotinamide D-ribonucleotide; Nicotine; Deamino-NAD+; 2,3-Dimethylmaleate; 6-Hydroxynicotinate; (S)-6-Hydroxynicotine; 2,5-Dihydroxypyridine; Nicotinate D-ribonucleotide; 6-Hydroxypseudooxynicotine; Maleic acid; Maleamate; Methylitaconate; 1-Methylnicotinamide; 2-Methyleneglutarate; (R)-6-Hydroxynicotine; 2,6-Dihydroxypyridine; Nicotinamide-beta-riboside; 2,3,6-Trihydroxypyridine; (2R,3S)-2,3-Dimethylmalate; Quinolinate; 6-Oxo-1,4,5,6-tetrahydronicotinate; Nicotinurate; Iminoaspartate; Nicotinate D-ribonucleoside; N1-Methyl-2-pyridone-5-carboxamide; N1-Methyl-4-pyridone-5-carboxamide; 1-Methylpyrrolinium; 2,6-Dihydroxynicotinate; 2,6-Dihydroxypseudooxynicotine; 4-Methylaminobutyrate; 2,6-Dihydroxy-N-methylmyosmine; Blue pigment; 2-Formylglutarate; (R)-Nicotine; (S)-2-(Hydroxymethyl)glutarate; N-Formylmaleamic acid; 4-Oxo-1-(3-pyridyl)-1-butanone; 3-Succinoylpyridine; 6-Hydroxy-3-succinoylpyridine; Pseudooxynicotine; 3,3'-Bipyridine-2,2',5,5',6,6'-hexol; 5-(N-Methyl-4,5-dihydro-1H-pyrrol-2-yl)pyridin-2-ol; N-Methylmyosmine

Name of this pathway: Nicotinate and nicotinamide metabolism - Melampsora larici-populina
KEGG pathway mlr00760
Class: Metabolism > Metabolism of cofactors and vitamins

## Modules complete in this genome
  NAD biosynthesis, tryptophan => quinolinate => NAD (M00912)

## Related pathways
  Citrate cycle (TCA cycle); Alanine, aspartate and glutamate metabolism; Tryptophan metabolism; Pyruvate metabolism; C5-Branched dibasic acid metabolism
